Pathway: Pyrimidine metabolism - Ralstonia wenshanensis
KEGG pathway rwe00240
Organism: Ralstonia wenshanensis (Prokaryotes > Bacteria > Betaproteobacteria > Ralstonia)
Genes are placed on KEGG's reference pathway by orthology. The organism may not use every step.
Only part of this genome's gene assignments is listed here.
Class: Metabolism > Nucleotide metabolism

## Pyrimidine deoxyribonucleotide biosynthesis, UDP => dTTP (module M00938, complete in this genome)
1. UDP => dUDP. dUDP + Thioredoxin disulfide + H2O <=> Thioredoxin + UDP (R02018, EC 1.17.4.1). Catalysed by ribonucleoside-diphosphate reductase alpha chain: KOL96_00975, KOL96_20825; ribonucleoside-diphosphate reductase beta chain: KOL96_20820.
2. dUDP <=> dUTP. ATP + dUDP <=> ADP + dUTP (R02331, EC 2.7.4.6). Catalysed by nucleoside-diphosphate kinase: ndk (KOL96_13335).
3. dUTP => dUMP. dUTP + H2O <=> dUMP + Diphosphate (R02100, EC 3.6.1.23). Catalysed by dUTP diphosphatase: dut (KOL96_19435).
4. dUMP => dTMP. dUMP + 5,10-Methylenetetrahydrofolate <=> Dihydrofolate + dTMP (R02101, EC 2.1.1.45). Catalysed by thymidylate synthase: KOL96_12135.
5. dTMP => dTDP. ATP + dTMP <=> ADP + dTDP (R02094, EC 2.7.4.9). Catalysed by dTMP kinase: tmk (KOL96_15260).
6. dTDP <=> dTTP. ATP + dTDP <=> ADP + dTTP (R02093, EC 2.7.4.6). Catalysed by nucleoside-diphosphate kinase: ndk.

## Pyrimidine ribonucleotide biosynthesis, UMP => UDP/UTP,CDP/CTP (module M00052, complete in this genome)
1. UMP <=> UDP. ATP + UMP <=> ADP + UDP (R00158, EC 2.7.4.22). Catalysed by uridylate kinase: pyrH (KOL96_14585).
2. UDP <=> UTP. ATP + UDP <=> ADP + UTP (R00156, EC 2.7.4.6). Catalysed by nucleoside-diphosphate kinase: ndk.
3. UTP => CTP. ATP + UTP + Ammonia <=> ADP + Orthophosphate + CTP (R00571, EC 6.3.4.2). Catalysed by CTP synthase: KOL96_12895. Alternatively: ATP + UTP + L-Glutamine + H2O <=> ADP + Orthophosphate + CTP + L-Glutamate (R00573, EC 6.3.4.2). Catalysed by CTP synthase: KOL96_12895.
4. CTP <=> CDP. ATP + CDP <=> ADP + CTP (R00570, EC 2.7.4.6). Catalysed by nucleoside-diphosphate kinase: ndk.

## Deoxyribonucleotide biosynthesis, ADP/GDP/CDP/UDP => dATP/dGTP/dCTP/dUTP (module M00053, complete in this genome)
1. ADP => dADP. dADP + Thioredoxin disulfide + H2O <=> Thioredoxin + ADP (R02017, EC 1.17.4.1). Catalysed by ribonucleoside-diphosphate reductase alpha chain: KOL96_00975, KOL96_20825; ribonucleoside-diphosphate reductase beta chain: KOL96_20820.
2. dADP => dATP. ATP + dADP <=> ADP + dATP (R01137, EC 2.7.4.6). Catalysed by nucleoside-diphosphate kinase: ndk.
3. New starting compound: GDP => dGDP. dGDP + Thioredoxin disulfide + H2O <=> GDP + Thioredoxin (R02019, EC 1.17.4.1). Catalysed by ribonucleoside-diphosphate reductase alpha chain: KOL96_00975, KOL96_20825; ribonucleoside-diphosphate reductase beta chain: KOL96_20820.
4. dGDP => dGTP. ATP + dGDP <=> ADP + dGTP (R01857, EC 2.7.4.6). Catalysed by nucleoside-diphosphate kinase: ndk.
5. New starting compound: CDP => dCDP. dCDP + Thioredoxin disulfide + H2O <=> Thioredoxin + CDP (R02024, EC 1.17.4.1). Catalysed by ribonucleoside-diphosphate reductase alpha chain: KOL96_00975, KOL96_20825; ribonucleoside-diphosphate reductase beta chain: KOL96_20820.
6. dCDP <=> dCTP. ATP + dCDP <=> ADP + dCTP (R02326, EC 2.7.4.6). Catalysed by nucleoside-diphosphate kinase: ndk.
7. New starting compound: UDP => dUDP. Reaction R02018 (KOL96_00975, KOL96_20825, KOL96_20820), as in step 1 of module M00938.
8. dUDP <=> dUTP. Reaction R02331 (ndk), as in step 2 of module M00938.

## De novo pyrimidine biosynthesis, glutamine (+ PRPP) => UMP (module M00051, partly present)
1. L-Glutamine => Carbamoyl phosphate. 2 ATP + L-Glutamine + HCO3- + H2O <=> 2 ADP + Orthophosphate + L-Glutamate + Carbamoyl phosphate (R00575, EC 6.3.5.5). Catalysed by carbamoyl-phosphate synthase large subunit: carB (KOL96_16555); carbamoyl-phosphate synthase small subunit: carA (KOL96_16565).
2. Carbamoyl phosphate => N-Carbamoyl-L-aspartate. Carbamoyl phosphate + L-Aspartate <=> Orthophosphate + N-Carbamoyl-L-aspartate (R01397, EC 2.1.3.2). Catalysed by aspartate carbamoyltransferase catalytic subunit: KOL96_11145.
3. N-Carbamoyl-L-aspartate <=> (S)-Dihydroorotate. (S)-Dihydroorotate + H2O <=> N-Carbamoyl-L-aspartate (R01993, EC 3.5.2.3). Catalysed by dihydroorotase: pyrC (KOL96_09890), KOL96_11150.
4. (S)-Dihydroorotate <=> Orotate. (S)-Dihydroorotate + Quinone <=> Orotate + Hydroquinone (R01868, EC 1.3.5.2). Catalysed by dihydroorotate dehydrogenase: KOL96_15860.
5. Orotate + 5-Phospho-alpha-D-ribose 1-diphosphate <=> Orotidine 5'-phosphate. Orotidine 5'-phosphate + Diphosphate <=> Orotate + 5-Phospho-alpha-D-ribose 1-diphosphate (R01870, EC 2.4.2.10). Catalysed by orotate phosphoribosyltransferase: pyrE (KOL96_08170).
6. Orotidine 5'-phosphate => UMP. Orotidine 5'-phosphate <=> UMP + CO2 (R00965, EC 4.1.1.23). Catalysed by orotidine-5'-phosphate decarboxylase: pyrF (KOL96_20680).

## Pyrimidine degradation, uracil => beta-alanine, thymine => 3-aminoisobutanoate (module M00046, partly present)
1. Uracil <=> 5,6-Dihydrouracil. Reaction R00978 or R00977.
2. 5,6-Dihydrouracil <=> 3-Ureidopropionate. 5,6-Dihydrouracil + H2O <=> 3-Ureidopropionate (R02269, EC 3.5.2.2). Catalysed by dihydropyrimidinase: hydA (KOL96_02940).
3. 3-Ureidopropionate => beta-Alanine. 3-Ureidopropionate + H2O <=> beta-Alanine + CO2 + Ammonia (R00905, EC 3.5.1.6). Catalysed by beta-ureidopropionase / N-carbamoyl-L-amino-acid hydrolase: KOL96_01930, KOL96_05065.
4. New starting compound: Thymine <=> (R)-5,6-Dihydrothymine. Reaction R01415 or R11026.
5. (R)-5,6-Dihydrothymine <=> (R)-3-Ureidoisobutyrate. (R)-5,6-Dihydrothymine + H2O <=> (R)-3-Ureidoisobutyrate (R03055, EC 3.5.2.2). Catalysed by dihydropyrimidinase: hydA.
6. (R)-3-Ureidoisobutyrate => (R)-3-Amino-2-methylpropanoate. (R)-3-Ureidoisobutyrate + H2O <=> (R)-3-Amino-2-methylpropanoate + CO2 + Ammonia (R04666, EC 3.5.1.6). Catalysed by beta-ureidopropionase / N-carbamoyl-L-amino-acid hydrolase: KOL96_01930, KOL96_05065.

## Further reactions
* 3-Oxopropanoate => 3-Hydroxypropanoate. 3-Hydroxypropanoate + NADP+ <=> 3-Oxopropanoate + NADPH + H+ (R09289, EC 1.1.1.-). Catalysed by 3-hydroxy acid dehydrogenase / malonic semialdehyde reductase: ydfG (KOL96_11445).
* Uracil => UMP. UMP + Diphosphate <=> Uracil + 5-Phospho-alpha-D-ribose 1-diphosphate (R00966, EC 2.4.2.9). Catalysed by uracil phosphoribosyltransferase: upp (KOL96_18130); pyrimidine operon attenuation protein / uracil phosphoribosyltransferase: pyrR (KOL96_11140).
* UMP => Uridine. UMP + H2O <=> Uridine + Orthophosphate (R00963, EC 3.1.3.5). Catalysed by 5'/3'-nucleotidase: surE (KOL96_13300).
* Uridine <=> Uracil. Uridine + Orthophosphate <=> Uracil + alpha-D-Ribose 1-phosphate (R01876, EC 2.4.2.2). Catalysed by purine/pyrimidine-nucleoside phosphorylase: KOL96_19860.
* dUMP => dUDP. ATP + dUMP <=> ADP + dUDP (R02098, EC 2.7.4.9). Catalysed by dTMP kinase: tmk.
* dUMP => Deoxyuridine. dUMP + H2O <=> Deoxyuridine + Orthophosphate (R02102, EC 3.1.3.5). Catalysed by 5'/3'-nucleotidase: surE.
* Deoxyuridine <=> Uracil. Deoxyuridine + Orthophosphate <=> Uracil + 2-Deoxy-D-ribose 1-phosphate (R02484, EC 2.4.2.4). Catalysed by thymidine phosphorylase: KOL96_00515.
* dTMP => Thymidine. dTMP + H2O <=> Thymidine + Orthophosphate (R01569, EC 3.1.3.5). Catalysed by 5'/3'-nucleotidase: surE.
* Thymidine <=> Thymine + 2-Deoxy-D-ribose 1-phosphate. Thymidine + Orthophosphate <=> Thymine + 2-Deoxy-D-ribose 1-phosphate (R01570, EC 2.4.2.2, 2.4.2.4). Catalysed by thymidine phosphorylase: KOL96_00515; purine/pyrimidine-nucleoside phosphorylase: KOL96_19860.
* dTTP => dTMP. dTTP + H2O <=> dTMP + Diphosphate (R11323, EC 3.6.1.-). Catalysed by nucleoside triphosphate pyrophosphatase: maf (KOL96_18170).
* UTP => UMP. UTP + H2O <=> UMP + Diphosphate (R00662, EC 3.6.1.-). Catalysed by nucleoside triphosphate pyrophosphatase: maf.
* UTP => dUTP. UTP + Formate <=> dUTP + CO2 + H2O (R11635, EC 1.1.98.6). Catalysed by ribonucleoside-triphosphate reductase (formate): KOL96_16810.
* CTP => CMP. CTP + H2O <=> CMP + Diphosphate (R00515, EC 3.6.1.-). Catalysed by nucleoside triphosphate pyrophosphatase: maf.
* Cytosine <=> Cytidine. Cytidine + Orthophosphate <=> Cytosine + alpha-D-Ribose 1-phosphate (R02296, EC 2.4.2.2). Catalysed by purine/pyrimidine-nucleoside phosphorylase: KOL96_19860.
* CMP => Cytidine. CMP + H2O <=> Cytidine + Orthophosphate (R00511, EC 3.1.3.5). Catalysed by 5'/3'-nucleotidase: surE.
* CMP <=> CDP. ATP + CMP <=> ADP + CDP (R00512, EC 2.7.4.25). Catalysed by CMP/dCMP kinase: cmk (KOL96_11935).
* dCMP => Deoxycytidine. dCMP + H2O <=> Deoxycytidine + Orthophosphate (R01664, EC 3.1.3.5). Catalysed by 5'/3'-nucleotidase: surE.
* dCMP <=> dCDP. ATP + dCMP <=> ADP + dCDP (R01665, EC 2.7.4.25). Catalysed by CMP/dCMP kinase: cmk.
* 2'-Deoxy-5-hydroxymethylcytidine-5'-diphosphate => 2'-Deoxy-5-hydroxymethylcytidine-5'-triphosphate. 2'-Deoxy-5-hydroxymethylcytidine-5'-diphosphate + ATP <=> 2'-Deoxy-5-hydroxymethylcytidine-5'-triphosphate + ADP (R00139, EC 2.7.4.6). Catalysed by nucleoside-diphosphate kinase: ndk.
* dCTP => dUTP. dCTP + H2O <=> dUTP + Ammonia (R02325, EC 3.5.4.13). Catalysed by dCTP deaminase: KOL96_18930.
* CTP => dCTP. CTP + Formate <=> dCTP + CO2 + H2O (R11636, EC 1.1.98.6). Catalysed by ribonucleoside-triphosphate reductase (formate): KOL96_16810.
* 2',3'-Cyclic UMP => 3'-UMP. 2',3'-Cyclic UMP + H2O <=> 3'-UMP (R03538, EC 3.1.4.16). Catalysed by 2',3'-cyclic-nucleotide 2'-phosphodiesterase / 3'-nucleotidase: KOL96_23405.
* 3'-UMP => Uridine. 3'-UMP + H2O <=> Uridine + Orthophosphate (R01877, EC 3.1.3.6). Catalysed by 2',3'-cyclic-nucleotide 2'-phosphodiesterase / 3'-nucleotidase: KOL96_23405; 5'/3'-nucleotidase: surE.
* 2',3'-Cyclic CMP => 3'-CMP. 2',3'-Cyclic CMP + H2O <=> 3'-CMP (R03929, EC 3.1.4.16). Catalysed by 2',3'-cyclic-nucleotide 2'-phosphodiesterase / 3'-nucleotidase: KOL96_23405.
* 3'-CMP => Cytidine. 3'-CMP + H2O <=> Cytidine + Orthophosphate (R02370, EC 3.1.3.6). Catalysed by 2',3'-cyclic-nucleotide 2'-phosphodiesterase / 3'-nucleotidase: KOL96_23405; 5'/3'-nucleotidase: surE.

## Modules complete in this genome
* Pyrimidine ribonucleotide biosynthesis, UMP => UDP/UTP,CDP/CTP (M00052)
* Deoxyribonucleotide biosynthesis, ADP/GDP/CDP/UDP => dATP/dGTP/dCTP/dUTP (M00053)
* Pyrimidine deoxyribonucleotide biosynthesis, UDP => dTTP (M00938)
